Pathway: Base excision repair - Mycobacterium lepraemurium
KEGG pathway mlp03410
Organism: Mycobacterium lepraemurium (Prokaryotes > Bacteria > Actinomycetota > Mycobacterium)
The steps and any description are KEGG's general ones. This genome's genes are matched to them by orthology.
Class: Genetic Information Processing > Replication and repair

[Genes]
- MLM_0638: endonuclease III [K10773; EC 3.2.2.-, 4.2.99.18]
- MLM_3038: family 1 uracil-DNA glycosylase [K03648; EC 3.2.2.27]
- MLM_0708: A/G-specific adenine glycosylase [K03575; EC 3.2.2.31]
- MLM_2456: DNA-3-methyladenine glycosylase II [K03652; EC 3.2.2.21]
- MLM_1016: formamidopyrimidine-DNA glycosylase [K10563; EC 3.2.2.23, 4.2.99.18]
- MLM_3010: formamidopyrimidine-DNA glycosylase [K10563; EC 3.2.2.23, 4.2.99.18]
- MLM_2803: formamidopyrimidine-DNA glycosylase [K05522; EC 3.2.2.-, 4.2.99.18]
- MLM_3426: formamidopyrimidine-DNA glycosylase [K05522; EC 3.2.2.-, 4.2.99.18]
- MLM_1278: DNA-3-methyladenine glycosylase [K01246; EC 3.2.2.20]
- MLM_1337: uracil-DNA glycosylase [K21929; EC 3.2.2.27]
- MLM_3266: uracil-DNA glycosylase [K21929; EC 3.2.2.27]
- MLM_3892: exodeoxyribonuclease III [K01142; EC 3.1.11.2]
- MLM_2524: DNA polymerase I [K02335; EC 2.7.7.7]
- MLM_3091: DNA ligase [K01972; EC 6.5.1.2]
